EMBL GEMs Ketogulonicigenium vulgare WSH 001: Aromatic Compounds Degradation, B Ketoadipate pathway
Organism: Ketogulonicigenium vulgare WSH 001
8 reactions and 8 genes.
The model file names no subsystems; reactions are grouped by the subsystem or pathway that their identifiers have in BiGG, VMH, KEGG or MetaCyc, so a group may be only a fragment of its pathway.

- 4-Hydroxybenzoate + H+ + NADPH + O2 => H2O + NADP+ + 3,4-Dihydroxybenzoate in the cytosol. 4 hydroxybenzoate NADPHoxygen oxidoreductase  3 hydroxylating (EC 1.14.13.33), encoded by YP_005796630.1.
- O2 + 3,4-Dihydroxybenzoate => 2 H+ + Cis,cis-Butadiene-1,2,4-tricarboxylate in the cytosol. Protocatechuate 3 4 dioxygenase (EC 1.13.11.3), encoded by YP_005796634.1 and YP_005796635.1.
- H+ + Cis,cis-Butadiene-1,2,4-tricarboxylate => 4-Carboxymuconolactone in the cytosol. MUCCY kt (EC 5.5.1.2), encoded by YP_005796633.1.
- H+ + 4-Carboxymuconolactone => CO2 + 5-Oxo-4,5-dihydrofuran-2-acetate in the cytosol. 4CMLCL kt (EC 4.1.1.44), encoded by YP_005796636.1.
- H2O + 5-Oxo-4,5-dihydrofuran-2-acetate => H+ + 3-Oxoadipate in the cytosol. 3-oxoadipate enol-lactone hydrolase (EC 3.1.1.24), encoded by YP_005796637.1.
- Succinyl-CoA + 3-Oxoadipate => 3-Oxoadipyl-CoA + Succinate in the cytosol. 3-oxoadipate CoA-transferase (EC 2.8.3.6), no gene assigned.
- 3-Dehydroshikimate => H2O + 3,4-Dihydroxybenzoate in the cytosol. Dehydroshikimate dehydratase (EC 4.2.1.118), encoded by YP_005796210.1.
- H2O + NAD+ + Vanillin => 2 H+ + NADH + Vanillate in the cytosol. VanillinNAD oxidoreductase (EC 1.2.1.67), encoded by YP_005795207.1.

Genes: YP_005796636.1, YP_005796630.1, YP_005796210.1, YP_005796633.1, YP_005796637.1, YP_005796634.1, YP_005796635.1, YP_005795207.1